Organism: Halogeometricum pallidum JCM 14848. Proteins placed by automatic annotation (unreviewed entries).

Other members. Genes: C474_08522 (M0D9D7)

Pathway: UDP-alpha-D-xylose biosynthesis (nucleotide-sugar biosynthesis) in Halogeometricum pallidum JCM 14848.
